D-ribose degradation in Lapidilactobacillus dextrinicus DSM 20335

Class: Carbohydrate metabolism. Proteins placed by automatic annotation (unreviewed entries).

Sub-pathway: D-ribose 5-phosphate from beta-D-ribopyranose
Step 2 of 2: ribokinase (EC 2.7.1.15). Genes: rbsK (FC84_GL001059, A0A0R2BJW1)
  D-ribose + ATP = D-ribose 5-phosphate + ADP + H(+) [RHEA:13697]
